Organism: Tilletiaria anomala UBC 951. Proteins placed by automatic annotation (unreviewed entries).

Sub-pathway: AMP from IMP
Step 1 of 2: adenylosuccinate synthase (EC 6.3.4.4). Genes: K437DRAFT_258980 (A0A066VLG1)
  IMP + L-aspartate + GTP = N(6)-(1,2-dicarboxyethyl)-AMP + GDP + phosphate + 2 H(+) [RHEA:15753]
Step 2 of 2: adenylosuccinate lyase (EC 4.3.2.2). Genes: K437DRAFT_257976 (A0A066VTQ8)
  N(6)-(1,2-dicarboxyethyl)-AMP = fumarate + AMP [RHEA:16853]
  (2S)-2-[5-amino-1-(5-phospho-beta-D-ribosyl)imidazole-4-carboxamido]succinate = 5-amino-1-(5-phospho-beta-D-ribosyl)imidazole-4-carboxamide + fumarate [RHEA:23920]

Pathway: AMP biosynthesis via de novo pathway (purine metabolism) in Tilletiaria anomala UBC 951.
